A KEGG organism pathway
Organism: Thioploca ingrica (Prokaryotes > Bacteria > other Gammaproteobacteria > Thioploca)
Derived from the reference map by orthology, which does not show that the pathway is active here.

## Interactions and regulation (reference wiring, genes placed by orthology)
  Sulfate/Thiosulfate is linked to the complex of THII_2605 [cysA] + THII_2604 [cysW] + THII_2603 [cysU] (relation type not given).
  Orthophosphate is linked to the complex of THII_3320 [pstB] + THII_3321 [pstA] + THII_3322 [pstC] + THII_1800 [pstS] (relation type not given).
  Lipopolysaccharide is linked to the complex of THII_0213 [wzt]/THII_0715 [wzt] + THII_0192 [wzm]/THII_1866 [wzm] (relation type not given).
  Alkanesulfonate is linked to THII_3144 [ssuA] (relation type not given).
  Molybdate is linked to the complex of THII_1205 [modC] + THII_1204 [modB] + THII_3028 [modA]/THII_3168 [modA] (relation type not given).
  Lipoprotein is linked to the complex of THII_1314 [lolD] + THII_1313 [lolC_E_F] (relation type not given).
  Lipopolysaccharide is linked to the complex of THII_1255 [lptB] + THII_0767 [lptG] + THII_1305 [lptF] (relation type not given).
  Heme is linked to the complex of THII_0662 [ccmA] + THII_0701 [ccmB] + THII_1921 [ccmC] (relation type not given).
  Betaine/Choline/L-Proline is linked to the complex of THII_1898 [proV] + THII_1896 [proW]/THII_1897 [proW] + THII_0588 [proX] (relation type not given).
  L-Valine/L-Leucine/L-Isoleucine is linked to THII_2774 [livK] (relation type not given).
  Phospholipid is linked to the complex of THII_2109 [mlaF]/THII_3173 [mlaF] + THII_2110 [mlaE]/THII_2464 [mlaE] + THII_3569 [mlaC] + THII_0599 [mlaD]/THII_3570 [mlaD] + THII_3568 [mlaB] (relation type not given).
  Zinc cation is linked to the complex of THII_0383 [znuC] + THII_0384 [znuB] + THII_0382 [znuA] (relation type not given).
  Cobalt ion is linked to THII_2517 [cbiM] (relation type not given).
  Nickel is linked to THII_2517 [cbiM] (relation type not given).

## Genes
  THII_2602: sulfate transporter subunit [K23163]
  THII_2603: sulfate ABC transporter permease protein CysT [K02046]
  THII_2604: sulfate ABC transporter inner membrane subunit CysW [K02047]
  THII_2605: sulfate ABC transporter, ATP-binding protein [K02045; EC 7.3.2.3]
  THII_3144: nitrate/sulfonate/bicarbonate ABC transporter periplasmic protein-like protein [K15553]
  THII_3028: molybdate ABC transporter substrate-binding protein [K02020]
  THII_3168: molybdenum ABC transporter substrate-binding protein [K02020]
  THII_1204: molybdenum ABC transporter permease ModB [K02018]
  THII_1205: molybdenum ABC transporter ATP-binding protein [K02017; EC 7.3.2.5]
  THII_0588: glycine betaine/proline transport system substrate-binding protein [K02002]
  THII_1896: glycine betaine/proline transport system substrate-binding protein [K02001]
  THII_1897: glycine betaine/proline transport system permease protein [K02001]
  THII_1898: glycine betaine/L-proline ABC transporter ATPase [K02000; EC 7.6.2.9]
  THII_3569: toluene tolerance protein [K07323]
  THII_0599: ABC-type transport system involved in resistance to organic solvents, periplasmic component [K02067]
  THII_3570: mce related protein [K02067]
  THII_2110: ABC transporter permease [K02066]
  THII_2464: hypothetical protein [K02066]
  THII_3568: anti-sigma-factor antagonist [K07122]
  THII_2109: ABC transporter [K02065]
  THII_3173: iron ABC transporter ATP-binding protein [K02065]
  THII_1800: phosphate binding protein [K02040]
  THII_3322: binding-protein-dependent transporters inner membrane component [K02037]
  THII_3321: phosphate ABC transporter permease [K02038]
  THII_3320: phosphate ABC transporter, ATP-binding protein [K02036; EC 7.3.2.1]
  THII_2774: extracellular ligand-binding receptor [K01999]
  THII_1390: peptide ABC transporter substrate-binding protein [K13893]
  THII_1392: ABC transporter permease [K13894]
  THII_1393: peptide ABC transporter permease [K13895]
  THII_3910: peptide ABC transporter, ATP-binding protein [K13896]
  THII_0382: ABC-type Zn2+ transport system, periplasmic component/surface adhesin [K09815]
  THII_0384: ABC-type Mn2+/Zn2+ transport system, permease component [K09816]
  THII_0383: zinc ABC transporter ATP-binding protein [K09817; EC 7.2.2.20]
  THII_2517: cobalamin (vitamin B12) biosynthesis CbiM protein [K02007]
  THII_0192: ABC-type polysaccharide/polyol phosphate export system, permease component [K09690]
  THII_1866: ABC-transporter protein [K09690]
  THII_0213: ABC transporter ATP-binding protein [K09691; EC 7.5.2.14]
  THII_0715: teichoic acids export ATP-binding protein TagH [K09691; EC 7.5.2.14]
  THII_1313: lipoprotein releasing system transmembrane protein [K09808]
  THII_1314: lipoprotein releasing system, ATP-binding protein [K09810; EC 7.6.2.-]
  THII_3167: heme exporter protein CcmD [K02196]
  THII_1921: heme ABC transporter permease [K02195]
  THII_0701: cytochrome c-type biogenesis protein CcmB [K02194]
  THII_0662: cytochrome c biogenesis protein CcmA [K02193; EC 7.6.2.5]
  THII_1305: permease [K07091]
  THII_0767: putative permease [K11720]
  THII_1255: ABC transporter ATP-binding protein [K06861; EC 7.5.2.5]
  THII_0782: cell division protein [K09811]
  THII_0781: cell division ATP-binding protein FtsE [K09812]
  THII_0762: ATP-binding protein [K11085; EC 7.5.2.6]
  THII_1503: metal ABC transporter permease [K24821]
  THII_1605: ABC transporter [K12541]

This pathway is ABC transporters - Thioploca ingrica.
KEGG pathway tig02010
Class: Environmental Information Processing > Membrane transport
